MapMan bin: Cell wall organisation > pectin > modification and degradation > pectin acetylesterase
Species: Brassica napus
Database: MapMan bin assignment (PLAZA 5.0)
Identifier: 21.3.5.4
Parent bin: Cell wall organisation > pectin > modification and degradation

Genes assigned to this bin (42):
- A06p36890
- C02p18710
- C03p43590
- C07p41610
- A06p03680
- A04p00730
- A08p14310
- A08p34500
- C05p61360
- A08p14320
- A03p34360
- A03p35950
- C07p06500
- A09p18870
- C06p04510
- A02p40850
- C08p37020
- C07p43810
- C08p12970
- A01p42320
- A05p39560
- C02p60750
- A02p29010
- A09p54140
- C09p23650
- C01p13380
- A01p11370
- C04p01050
- C05p58590
- C03p81900
- A05p00900
- A07p04080
- C03p81930
- C01p13370
- A09p05740
- C03p41830
- C09p06340
- A01p11360
- C04p30830
- A05p42150
- A06p34680
- C02p46110
